biotin biosynthesis from 8-amino-7-oxononanoate I

Organism: Cucumis melo
Source: MuskmelonCyc enzyme list, placed on PMN pathways by enzyme name (computationally predicted pathway/genome database)

Steps:
1. S-adenosyl-L-methionine + (8S)-8-amino-7-oxononanoate <=> S-adenosyl-4-methylsulfanyl-2-oxobutanoate + (7R,8S)-diaminononanoate (EC 2.6.1.62; DAPASYN-RXN)
   enzyme: 7,8-diaminopelargonic acid synthase, encoded by MELO3C032402.2, MELO3C033059.2, MELO3C033088.2, MELO3C027570.2, MELO3C020066.2, MELO3C034648.2, MELO3C017490.2, MELO3C031202.2
2. (7R,8S)-diaminononanoate + CO2 + ATP => dethiobiotin + phosphate + ADP + 3 H+ (EC 6.3.3.3; DETHIOBIOTIN-SYN-RXN)
   enzyme: dethiobiotin synthetase, encoded by MELO3C032402.2, MELO3C033059.2, MELO3C033088.2, MELO3C027570.2, MELO3C020066.2, MELO3C034648.2, MELO3C017490.2, MELO3C031202.2
3. 2 S-adenosyl-L-methionine + a sulfurated [sulfur carrier] + dethiobiotin + 2 reduced [2Fe-2S] ferredoxin => an unsulfurated [sulfur carrier] + biotin + 2 5'-deoxyadenosine + 2 L-methionine + 2 oxidized [2Fe-2S] ferredoxin (EC 2.8.1.6; 2.8.1.6-RXN)
   enzyme: biotin synthase, encoded by MELO3C007668.2, MELO3C024903.2, MELO3C015717.2, MELO3C011628.2, MELO3C006282.2

Genes (13): MELO3C032402.2, MELO3C033059.2, MELO3C033088.2, MELO3C027570.2, MELO3C020066.2, MELO3C034648.2, MELO3C017490.2, MELO3C031202.2, MELO3C007668.2, MELO3C024903.2, MELO3C015717.2, MELO3C011628.2, MELO3C006282.2

Identifier: PWY0-1507
Synonyms: biotin biosynthesis from 7-keto-8-aminopelargonate
Pathway class: Biotin Biosynthesis
Linked pathways: (8S)-8-amino-7-oxononanoate -> 8-amino-7-oxononanoate biosynthesis I; (8S)-8-amino-7-oxononanoate -> 8-amino-7-oxononanoate biosynthesis I
Evidence in the reference record: experimental

Summary (from the reference record of this pathway):
General information: biotin is a water soluble, heterocyclic cofactor for a small number of enzymes that facilitate the transfer of CO2 during carboxylation, decarboxylation and transcarboxylation reactions involved in fatty acid and carbohydrate metabolism [PMID 11706201, 15012185]. The biotin-requiring enzymes identified so far (including acetyl-CoA carboxylase, CPLX-6021, propionyl-CoA carboxylase, and pyruvate carboxylase) play essential roles in cell metabolism [PMID 8676868]. Biotin may also have functions in metabolism other than its mere catalytic role as an enzyme cofactor. It has been shown that biotin also carries out non-catalytic functions in the expression of methylcrotonyl-CoA carboxylase in Arabidopsis biotin-auxotroph mutants, by modulating and regulating gene expression [PMID 12644697]. Biotin biosynthesis is found in plants, bacteria (see BIOTIN-SYNTHESIS-PWY) and certain fungi. Although animals and most fungi cannot synthesize their own biotin, a daily intake is required for normal growth and development [PMID 11322938]. The biotin biosynthetic pathway has been explored in detail in bacteria (BIOTIN-SYNTHESIS-PWY). The ongoing success in sequencing whole genomes from other organisms has provided evidence that the general steps in bacterial biotin synthesis are conserved in plants [PMID 11322938]. About this pathway: The biotin pathway has been investigated using biotin-auxotroph mutants of bacteria and Arabidopsis thaliana. In Arabidopsis it could be shown that two enzymes correspond to certain mutations bio1 which has been shown to encode the biotin biosynthetic enzyme 7, 8-diaminopelargonic acid aminotransferase [PMID 8676868] and bio2 which encodes for the biotin synthase [PMID 8680961]. Biotin synthase is regarded as a key enzyme of the pathway. Despite of extensive studies the catalytic mechanism of this last step remains enigmatic and all the components involved in the reaction are not known yet. The reaction involves the insertion of a sulfur atom between the C 6 and C 9 of the imidazolidone ring of dethiobiotin and requires S-adenosyl-methionine (AdoMet) and a physiological reduction system to assemble the thiophene ring of biotin [PMID 0009501126]. During the reaction a radical species is generated by the reductive cleavage of AdoMet to introduce sulfur into dethiobiotin [PMID 11322938, 12714594]. The source of the sulfur in plants is not yet established but it has been proposed that biotin synthase itself may act as immediate sulfur donor hence proposing that biotin synthase is a reactant as well as a catalyst [PMID 9920791]. However, the biotin synthase activity could be clearly demonstrated in Arabidopsis utilizing the synthase and accessory proteins from E. coli [PMID 11706201]. It has been shown that mitochondrial components are necessary for the function of the enzyme, acting similar to the flavodoxin reduction system found in E. coli. The mitochondrial components identified were adrenodoxin, adrenodoxin reductase and cystein desulfurase (Nfs1) which proved to be essential for the plant biotin synthase reaction and accommodates the cellular location of the enzyme [PMID 12714594]. While the plant pathway is very similar to the bacterial one, a stable intermediate (9-mercaptodethiobiotin) was identified from cell cultures of lavender which differs from the pathway found in bacterial cells [PMID 8223585]. This compound is involved in the last step in biotin biosynthesis. The reaction, catalyzed by biotin synthase, is very complex and not yet fully understood. Furthermore, biotin synthase is the only enzyme of the pathway which has been investigated in plants on the molecular level [PMID 8680961, 9428635, 11706201, 12714594]. The enzyme catalyzing the first committed step of the biotin biosynthesis, i.e. 8-amino-7-oxononanoate synthase (AtbioF) is localised in the cytosol and not in the mitochondrium as is the last enzyme of the pathway biotin synthase. That strongly indicates that this pathway is compartimentalized which is also in contrast to the bacterial variant [PMID 16299174]. This complex spatial organization of biotin metabolism is comparable to the tetrahydrofolate biosynthesis (tetrahydrofolate biosynthesis II), another vitamin synthesized only by plants and microorganisms.
